Organism: Helcobacillus massiliensis UMB10441, genome GCF_033106145.1 (Actinomycetota); 5 of 11 orthologous groups of one pathway present.

- Gdh, Glucose 1-dehydrogenase (COG1063; EC 1.1.1.47): R3I40_RS02800 (WP_285262150.1, 354 aa), R3I40_RS09165 (WP_183376881.1, 361 aa)
- Gld, Glucose 1-dehydrogenase (COG2303; EC 1.1.5.9): R3I40_RS08715 (WP_183376465.1, 600 aa), R3I40_RS10925 (WP_285261994.1, 521 aa)
- GntF, Gluconate kinase (COG1070; EC 2.7.1.12): R3I40_RS03210 (WP_239375055.1, 460 aa), R3I40_RS07270 (WP_285261887.1, 518 aa), R3I40_RS09140 (WP_285262286.1, 455 aa), R3I40_RS09220 (WP_285262299.1, 516 aa), R3I40_RS09830 (WP_285261868.1, 528 aa)
- Gad, Gluconate dehydratase (COG4948; EC 4.2.1.39): R3I40_RS07775 (WP_239373880.1, 320 aa), R3I40_RS10625 (WP_285261746.1, 384 aa)
- GarK, Glycerate 2-kinase (COG1929; EC 2.7.1.165): R3I40_RS10645 (WP_285261682.1, 399 aa)
Not found in this genome: Gnl (COG3386), GntK (COG3265), CutA (COG1529), CutB (COG1319), CutC (COG2080), GckA (COG2379)

Pathway or system: Non-phosphorylated Entner-Doudoroff pathway.
